Organism: Asaccharospora irregularis DSM 2635. Proteins placed by automatic annotation (unreviewed entries).

Member: acyl phosphate:glycerol-3-phosphate acyltransferase (EC 2.3.1.275). Genes: plsY (SAMN04488530_10717, A0A1M5MGM1)
  an acyl phosphate + sn-glycerol 3-phosphate = a 1-acyl-sn-glycero-3-phosphate + phosphate [RHEA:34075]
Member: phosphate acyltransferase (EC 2.3.1.274). Genes: plsX (SAMN04488530_10247, A0A1M5JXD8)
  a fatty acyl-[ACP] + phosphate = an acyl phosphate + holo-[ACP] [RHEA:42292]

Pathway: phospholipid metabolism (lipid metabolism) in Asaccharospora irregularis DSM 2635.
